A KEGG organism pathway
Organism: Bradyrhizobium brasilense CB627 (Prokaryotes > Bacteria > Alphaproteobacteria > Bradyrhizobium)
Projected from a reference pathway through KEGG orthologs, so not all of it need apply to this organism.

[Reaction sequence 1]
(1) D-Glucose 1-phosphate => dTDP-glucose. dTTP + D-Glucose 1-phosphate <=> Diphosphate + dTDP-glucose (R02328, EC 2.7.7.24). Catalysed by glucose-1-phosphate thymidylyltransferase: rfbA (QA636_29650).
(2) dTDP-glucose => dTDP-4-oxo-6-deoxy-D-glucose. dTDP-glucose <=> dTDP-4-oxo-6-deoxy-D-glucose + H2O (R06513, EC 4.2.1.46). Catalysed by dTDP-glucose 4,6-dehydratase: rfbB (QA636_29655).
(3) dTDP-4-oxo-6-deoxy-D-glucose <=> dTDP-4-dehydro-beta-L-rhamnose (R06514, EC 5.1.3.13). Catalysed by dTDP-4-dehydrorhamnose 3,5-epimerase: rfbC (QA636_08335), rfbC (QA636_29645).
(4) dTDP-4-dehydro-beta-L-rhamnose => dTDP-L-rhamnose. dTDP-L-rhamnose + NADP+ <=> dTDP-4-dehydro-beta-L-rhamnose + NADPH + H+ (R02777, EC 1.1.1.133). Catalysed by dTDP-4-dehydrorhamnose reductase: rfbD (QA636_29640).

[Further reactions]
  D-Glucose 1-phosphate <=> D-Glucose 6-phosphate (R08639, EC 5.4.2.2). Catalysed by phosphoglucomutase: pgm (QA636_10475); phosphomannomutase / phosphoglucomutase: QA636_03545.
  1D-myo-Inositol 3-phosphate => myo-Inositol. 1D-myo-Inositol 3-phosphate + H2O <=> myo-Inositol + Orthophosphate (R01187, EC 3.1.3.25). Catalysed by myo-inositol-1(or 4)-monophosphatase: QA636_37220, QA636_38485.

The pathway described above: Streptomycin biosynthesis - Bradyrhizobium brasilense CB627
KEGG pathway bbra00521
Class: Metabolism > Biosynthesis of other secondary metabolites

[Modules complete in this genome]
  dTDP-L-Rha biosynthesis, Glc-1P => dTDP-L-Rha (M00793)
